Pathway: Human cytomegalovirus infection - Arvicola amphibius (Eurasian water vole)
KEGG pathway aamp05163
Organism: Arvicola amphibius (Eurasian water vole) (Eukaryotes > Animals > Mammals > Rodents)
Genes are placed on KEGG's reference pathway by orthology. The organism may not use every step.
Class: Human Diseases > Infectious disease: viral

[Interactions and regulation (reference wiring, genes placed by orthology)]
* Pdgfra activates Pik3cb group (Pik3cb, Pik3cd, Pik3ca, Pik3r1, Pik3r2, 119817743 [PIK3R1_2_3]) and Grb2.
* Grb2 activates Sos1/Sos2.
* Sos1/Sos2 activates Hras group (Hras, Kras, Nras, 119804230 [KRAS]).
* Hras group activates Raf1/119805902 [RAF1].
* Raf1/119805902 [RAF1] activates Map2k1/Map2k2 by phosphorylation.
* Map2k1/Map2k2 activates Mapk3/Mapk1 by phosphorylation.
* Mapk3/Mapk1 activates Elk1 and Sp1.
* Pik3cb group activates Phosphatidylinositol-3,4,5-trisphosphate.
* Phosphatidylinositol-3,4,5-trisphosphate activates Akt1/Akt2/Akt3.
* Akt1/Akt2/Akt3 activates Ikbkg/Chuk/Ikbkb by phosphorylation.
* Akt1/Akt2/Akt3 inhibits the complex of Tsc2 + Tsc1.
* The complex of Tsc2 + Tsc1 inhibits Rheb.
* Rheb activates Mtor.
* Mtor inhibits Eif4ebp1 by phosphorylation.
* Mtor activates Rps6kb1/Rps6kb2 by phosphorylation.
* Ikbkg/Chuk/Ikbkb indirectly activates Nfkb1/Rela.
* Egfr activates Grb2.
* Egfr indirectly activates Pik3cb group.
* Tnf activates Tnfrsf1a.
* Tnfrsf1a activates the complex of Ripk1 + Tradd + Traf5 + Traf2.
* The complex of Ripk1 + Tradd + Traf5 + Traf2 activates Chuk/Ikbkb/Ikbkg.
* Chuk/Ikbkb/Ikbkg phosphorylates Nfkbia.
* Nfkbia dissociates from Nfkb1/Rela.
* Nfkb1/Rela induces expression of 119812596 [CCL2]/119812726 [CCL2], Ccl5 and Il6.
* The complex of Itgav + Itgb3 activates Src.
* Src activates Rac1 group (Rac1, Rac2, Rac3, 119814535 [RAC1]).
* Rac1 group inhibits Rhoa/119807840 [RHOA].
* Cgas activates Cyclic GMP-AMP.
* Cyclic GMP-AMP activates Sting1.
* Sting1 activates Tbk1.
* Tbk1 activates Irf3 by phosphorylation.
* Irf3 induces expression of 119805874 [IFNA] group (119805874 [IFNA], 119805875 [IFNA], 119805877 [IFNA], 119805879 [IFNA], 119805881 [IFNA], 119805882 [IFNA], 119805887 [IFNA], 119805888 [IFNA], 119805889 [IFNA], 119805892 [IFNA], 119817047 [IFNA], 119817048 [IFNA], 119817051 [IFNA], 119817054 [IFNA], 119817055 [IFNA], 119817056 [IFNA], 119817057 [IFNA], 119817059 [IFNA], 119817275 [IFNA], 121677052 [IFNA], 121677053 [IFNA], 121677054 [IFNA]) and Ifnb1/119817276 [IFNB].
* Il1b activates Il1r1.
* Il1r1 indirectly activates Chuk/Ikbkb/Ikbkg.
* Gnb1 group (Gnb1, Gnb2, Gnb3, Gnb4, Gnb5, Gng2, Gng3, Gng4, Gng5, Gng7, Gng8, Gng10, Gng11, Gng14, Gng12, Gng13, Gngt1, Gngt2, 119811057 [GNG5], 119816264 [GNG5], 119827664 [GNG5], 119826883 [GNG11]) activates Pik3cb group.
* Akt1/Akt2/Akt3 activates Chuk/Ikbkb/Ikbkg by phosphorylation.
* Gna11/119812597 [GNAQ] activates Plcb2 group (Plcb2, Plcb1, Plcb4, Plcb3).
* Plcb2 group activates D-myo-Inositol 1,4,5-trisphosphate and Diacylglycerol.
* D-myo-Inositol 1,4,5-trisphosphate activates Itpr1/Itpr2/Itpr3.
* Calcium cation activates Calm2 group (Calm2, Calml4, Calml3, Calm1, Calm3, 119809106 [CALM], 119815477 [CALM], 119817552 [CALM]).
* Calm2 group binds Ppp3cb group (Ppp3cb, Ppp3cc, Ppp3ca, Ppp3r1, Ppp3r2).
* Ppp3cb group activates Nfatc1 group (Nfatc1, Nfatc2, Nfatc3, Nfatc4) by dephosphorylation.
* Nfatc1 group induces expression of Ptgs2.
* Ptgs2 indirectly activates Prostaglandin E2.
* Prostaglandin E2 activates Ptger1 group (Ptger1, Ptger2, Ptger3, Ptger4).
* Ptger1 group activates Gnas/119814944 [GNAS], Gnai3 group (Gnai3, Gnai1, Gnai2, Gnao1, 119804038 [GNAI]) and Gnb1 group.
* Pik3cb group indirectly activates Akt1/Akt2/Akt3.
* Akt1/Akt2/Akt3 inhibits Gsk3b.
* Gsk3b inhibits Ctnnb1.
* Ctnnb1 induces expression of Ccnd1 and Myc.
* Gnai3 group inhibits Adcy1 group (Adcy1, Adcy2, Adcy3, Adcy4, Adcy5, Adcy6, Adcy7, Adcy8, Adcy9).
* Adcy1 group indirectly activates Prkacb/Prkaca.
* Prkacb/Prkaca indirectly activates Ctnnb1.
* Gnas/119814944 [GNAS] activates Adcy1 group.
* Gna12/Gna13 activates Arhgef1 group (Arhgef1, Arhgef11, Arhgef12, Akap13).
* Arhgef1 group activates Rhoa/119807840 [RHOA].
* Rhoa/119807840 [RHOA] activates Rock1/Rock2.
* Rock1/Rock2 activates Ctnnb1.
* Il6 activates Il6r.
* Il6r activates Jak1.
* Jak1 activates Stat3.
* Stat3 induces expression of Ccnd1, Ptgs2 and 119822340 [VEGFA]/119822341 [VEGFA].
* Gnb1 group activates Plcb2 group.
* Gnb1 group indirectly activates Rhoa/119807840 [RHOA].
* Rhoa/119807840 [RHOA] indirectly activates Map2k6.
* Map2k6 activates Mapk11 group (Mapk11, Mapk12, Mapk13, Mapk14).
* Mapk11 group indirectly activates Creb1 group (Creb1, Atf2, Atf4, Creb3l4, Creb3l2, Creb3l1, Creb3l3, Creb3, Creb5, Atf6b).
* Cxcl12 activates Cxcr4.
* Cxcr4 activates Gnb1 group.
* Prkacb/Prkaca activates Creb1 group.
* Calcium cation activates Prkca/Prkcb/Prkcg.
* Prkca/Prkcb/Prkcg indirectly activates Ptk2b.
* Ptk2b activates the complex of Ptk2 + Crk/Crkl + Bcar1 + Pxn.
* Il10ra/Il10rb activates Jak1.
* The complex of Tap1/Tap2 + Tapbp binds the complex of Pdia3 + Calr/119817818 [CALR].
* The complex of Pdia3 + Calr/119817818 [CALR] binds 119822313 [MHC1] group (119822313 [MHC1], 119822317 [MHC1], 119822318 [MHC1], 119822319 [MHC1], 119822320 [MHC1], 119822321 [MHC1], 119822485 [MHC1], 119822487 [MHC1], 119822489 [MHC1], 119822615 [MHC1], 119822617 [MHC1], 119823305 [MHC1], 119823809 [MHC1], 119823810 [MHC1], 119823811 [MHC1], 119823812 [MHC1]).
* 119822313 [MHC1] group binds B2m.
* 119817628 [CDKN2A] inhibits Mdm2.
* Mdm2 inhibits Tp53/119818608 [TP53].
* Tp53/119818608 [TP53] induces expression of Cdkn1a.
* Cdkn1a inhibits the complex of Cdk4/Cdk6 + Ccnd1.
* The complex of Cdk4/Cdk6 + Ccnd1 phosphorylates Rb1.
* Rb1 dissociates from E2f1/E2f2/E2f3.
* Ccl5 activates 119810078 [CCR1] group (119810078 [CCR1], 119810084 [CCR1], 119809679 [CCR3], 119809618 [CCR5]).
* 119817628 [CDKN2A] inhibits the complex of Cdk4/Cdk6 + Ccnd1.
* Tnfrsf1a binds Tradd.
* Tradd activates Fadd.
* Fadd activates Casp8.
* Casp8 activates Bid and Casp3.
* Bid activates Bax and Bak1.
* Bak1 activates 119807481 [CYC] group (119807481 [CYC], 119807948 [CYC], 119812378 [CYC], 119812503 [CYC], 119819008 [CYC], 119827640 [CYC]).
* 119807481 [CYC] group activates Casp9.
* Casp9 activates Casp3.
* Bax activates 119807481 [CYC] group.
* Faslg activates Fas.
* Fas activates Fadd.

[Genes]
* Pik3cb (119810503): phosphatidylinositol 4,5-bisphosphate 3-kinase catalytic subunit beta isoform isoform X1 [K00922; EC 2.7.1.153]
* Pik3cd (119816315): phosphatidylinositol 4,5-bisphosphate 3-kinase catalytic subunit delta isoform isoform X1 [K00922; EC 2.7.1.153]
* Pik3ca (119826317): LOW QUALITY PROTEIN: phosphatidylinositol 4,5-bisphosphate 3-kinase catalytic subunit alpha isoform [K00922; EC 2.7.1.153]
* Cdk4 (119803317): cyclin-dependent kinase 4 [K02089; EC 2.7.11.22]
* Cdk6 (119807882): cyclin-dependent kinase 6 [K02091; EC 2.7.11.22]
* Ctnnb1 (119808978): catenin beta-1 [K02105]
* Bax (119802627): apoptosis regulator BAX isoform X1 [K02159]
* Calm2 (119808332): calmodulin-2 [K02183]
* Calml4 (119808754): calmodulin-like protein 4 [K02183]
* 119809106: calmodulin-1 [K02183]
* 119815477: calmodulin-1 [K02183]
* Calml3 (119817551): calmodulin-like protein 3 [K02183]
* 119817552: calmodulin-4-like [K02183]
* Calm1 (119818370): calmodulin-1 [K02183]
* Calm3 (119821021): calmodulin-3 [K02183]
* Casp3 (119812861): caspase-3 [K02187; EC 3.4.22.56]
* Fadd (119802203): FAS-associated death domain protein [K02373]
* Nfkb1 (119801102): nuclear factor NF-kappa-B p105 subunit isoform X1 [K02580]
* Pik3r1 (119808979): phosphatidylinositol 3-kinase regulatory subunit alpha isoform X1 [K02649]
* Pik3r2 (119812102): phosphatidylinositol 3-kinase regulatory subunit beta [K02649]
* 119817743: phosphoinositide-3-kinase regulatory subunit alpha/beta/delta [K02649]
* Prkca (119812144): protein kinase C alpha type [K02677; EC 2.7.11.13]
* Hras (119800249): GTPase HRas isoform X1 [K02833]
* Ripk1 (119816683): receptor-interacting serine/threonine-protein kinase 1 [K02861; EC 2.7.11.1]
* Gsk3b (119824224): LOW QUALITY PROTEIN: glycogen synthase kinase-3 beta [K03083; EC 2.7.11.26]
* Sos1 (119806329): LOW QUALITY PROTEIN: son of sevenless homolog 1 [K03099]
* Sos2 (119818434): son of sevenless homolog 2 isoform X1 [K03099]
* Tnf (119822506): tumor necrosis factor [K03156]
* Tnfrsf1a (119808154): tumor necrosis factor receptor superfamily member 1A isoform X1 [K03158]
* Tradd (119801899): tumor necrosis factor receptor type 1-associated DEATH domain protein [K03171]
* Traf2 (119818726): TNF receptor-associated factor 2 isoform X1 [K03173; EC 2.3.2.27]
* 119810078: C-C chemokine receptor type 1 [K04176]
* 119810084: C-C chemokine receptor type 1 [K04176]
* 119809679: C-C chemokine receptor type 3 [K04178]
* 119809618: C-C chemokine receptor type 5 [K04180]
* Cxcr4 (119827638): C-X-C chemokine receptor type 4 [K04189]
* Ptger1 (119801837): prostaglandin E2 receptor EP1 subtype [K04258]
* Ptger2 (119800205): prostaglandin E receptor 2 [K04259]
* Ptger3 (119801494): prostaglandin E2 receptor EP3 subtype [K04260]
* Ptger4 (119809953): prostaglandin E2 receptor EP4 subtype isoform X1 [K04261]
* Prkacb (119800975): LOW QUALITY PROTEIN: cAMP-dependent protein kinase catalytic subunit beta [K04345; EC 2.7.11.11]
* Prkaca (119802004): cAMP-dependent protein kinase catalytic subunit alpha [K04345; EC 2.7.11.11]
* Gna12 (119825531): guanine nucleotide-binding protein subunit alpha-12 [K04346]
* Gng14 (119801689): LOW QUALITY PROTEIN: putative guanine nucleotide-binding protein G(I)/G(S)/G(O) subunit gamma-14 [K04347]
* Gng12 (119807698): guanine nucleotide-binding protein G(I)/G(S)/G(O) subunit gamma-12 [K04347]
* Ppp3cb (119800012): serine/threonine-protein phosphatase 2B catalytic subunit beta isoform isoform X1 [K04348; EC 3.1.3.16]
* Ppp3cc (119800123): serine/threonine-protein phosphatase 2B catalytic subunit gamma isoform isoform X1 [K04348; EC 3.1.3.16]
* Ppp3ca (119800939): serine/threonine-protein phosphatase 2B catalytic subunit alpha isoform [K04348; EC 3.1.3.16]
* Egfr (119812357): epidermal growth factor receptor isoform X1 [K04361; EC 2.7.10.1]
* Pdgfra (119807129): platelet-derived growth factor receptor alpha [K04363; EC 2.7.10.1]
* Grb2 (119813014): growth factor receptor-bound protein 2 [K04364]
* 119805902: RAF proto-oncogene serine/threonine-protein kinase [K04366; EC 2.7.11.1]
* Raf1 (119808272): RAF proto-oncogene serine/threonine-protein kinase isoform X1 [K04366; EC 2.7.11.1]
* Map2k1 (119809903): dual specificity mitogen-activated protein kinase kinase 1 [K04368; EC 2.7.12.2]
* Map2k2 (119827491): dual specificity mitogen-activated protein kinase kinase 2 [K04369; EC 2.7.12.2]
* Mapk3 (119813356): mitogen-activated protein kinase 3 [K04371; EC 2.7.11.24]
* Mapk1 (119824680): mitogen-activated protein kinase 1 [K04371; EC 2.7.11.24]
* Atf4 (119822546): cyclic AMP-dependent transcription factor ATF-4 [K04374]
* Elk1 (119804537): ETS domain-containing protein Elk-1 isoform X1 [K04375]
* Myc (119822940): myc proto-oncogene protein [K04377]
* Il1r1 (119822271): interleukin-1 receptor type 1 isoform X1 [K04386]
* Faslg (119827881): tumor necrosis factor ligand superfamily member 6 [K04389]
* Fas (119804936): tumor necrosis factor receptor superfamily member 6 [K04390]
* 119814535: Ras-related C3 botulinum toxin substrate 1 [K04392]
* Rac1 (119824999): ras-related C3 botulinum toxin substrate 1 isoform X1 [K04392]
* Casp8 (119803862): caspase-8 [K04398; EC 3.4.22.61]
* Casp9 (119817619): caspase-9 [K04399; EC 3.4.22.62]
* Map2k6 (119812035): dual specificity mitogen-activated protein kinase kinase 6 isoform X1 [K04433; EC 2.7.12.2]
* Crk (119811835): adapter molecule crk isoform X1 [K04438]
* Crkl (119824768): crk-like protein [K04438]
* Mapk11 (119822988): mitogen-activated protein kinase 11 [K04441; EC 2.7.11.24]
* Mapk12 (119823276): mitogen-activated protein kinase 12 [K04441; EC 2.7.11.24]
* Mapk13 (119823839): mitogen-activated protein kinase 13 isoform X1 [K04441; EC 2.7.11.24]
* Mapk14 (119823840): mitogen-activated protein kinase 14 isoform X1 [K04441; EC 2.7.11.24]
* Nfatc1 (119814795): nuclear factor of activated T-cells, cytoplasmic 1 isoform X1 [K04446]
* Atf2 (119819075): cyclic AMP-dependent transcription factor ATF-2 isoform X1 [K04450]
* Tp53 (119813419): cellular tumor antigen p53 [K04451]
* 119818608: cellular tumor antigen p53-like [K04451]
* Akt1 (119818643): RAC-alpha serine/threonine-protein kinase isoform X1 [K04456; EC 2.7.11.1]
* Akt2 (119820487): RAC-beta serine/threonine-protein kinase [K04456; EC 2.7.11.1]
* Akt3 (119827246): RAC-gamma serine/threonine-protein kinase isoform X1 [K04456; EC 2.7.11.1]
* Chuk (119816335): inhibitor of nuclear factor kappa-B kinase subunit alpha isoform X1 [K04467; EC 2.7.11.10]
* Ccnd1 (119827335): G1/S-specific cyclin-D1 [K04503]
* 119807840: Ras homolog gene family, member A [K04513]
* Rhoa (119810493): transforming protein RhoA [K04513]
* Rock1 (119814203): rho-associated protein kinase 1 isoform X1 [K04514; EC 2.7.11.39]
* Il1b (119814887): interleukin-1 beta [K04519]
* Gnao1 (119802270): guanine nucleotide-binding protein G(o) subunit alpha isoform X1 [K04534]
* Gnb1 (119816464): guanine nucleotide-binding protein G(I)/G(S)/G(T) subunit beta-1 [K04536]
* Gnb2 (119824505): guanine nucleotide-binding protein G(I)/G(S)/G(T) subunit beta-2 [K04537]
* Gnb4 (119826318): guanine nucleotide-binding protein subunit beta-4 isoform X1 [K04538]
* Gnb5 (119809908): guanine nucleotide-binding protein subunit beta-5 [K04539]
* Gng3 (119802568): LOW QUALITY PROTEIN: guanine nucleotide-binding protein G(I)/G(S)/G(O) subunit gamma-3 [K04540]
* Gng4 (119817037): guanine nucleotide-binding protein G(I)/G(S)/G(O) subunit gamma-4 [K04541]
* Gng5 (119800840): guanine nucleotide-binding protein G(I)/G(S)/G(O) subunit gamma-5 [K04542]
* 119811057: guanine nucleotide-binding protein G(I)/G(S)/G(O) subunit gamma-5-like [K04542]
* 119816264: guanine nucleotide-binding protein G(I)/G(S)/G(O) subunit gamma-5-like [K04542]
* 119827664: guanine nucleotide-binding protein G(I)/G(S)/G(O) subunit gamma-5-like [K04542]
* Gng7 (119819148): guanine nucleotide-binding protein G(I)/G(S)/G(O) subunit gamma-7 [K04543]
* Gng8 (119821677): guanine nucleotide-binding protein G(I)/G(S)/G(O) subunit gamma-8 [K04544]
* Gng10 (119825980): guanine nucleotide-binding protein G(I)/G(S)/G(O) subunit gamma-10 [K04545]
* Gng11 (119807595): guanine nucleotide-binding protein G(I)/G(S)/G(O) subunit gamma-11 [K04546]
* 119826883: guanine nucleotide-binding protein G(I)/G(S)/G(O) subunit gamma-11-like [K04546]
* Gng13 (119812877): guanine nucleotide-binding protein G(I)/G(S)/G(O) subunit gamma-13 [K04547]
* Gngt1 (119808263): guanine nucleotide-binding protein G(T) subunit gamma-T1 [K04548]
* Gngt2 (119812508): guanine nucleotide-binding protein G(I)/G(S)/G(O) subunit gamma-T2 [K04549]
* Gnai3 (119800621): guanine nucleotide-binding protein G(i) subunit alpha-3 [K04630]
* Gnai1 (119803872): guanine nucleotide-binding protein G(i) subunit alpha-1 isoform X1 [K04630]
* 119804038: guanine nucleotide-binding protein G(i) subunit alpha-2-like [K04630]
* Gnai2 (119809628): guanine nucleotide-binding protein G(i) subunit alpha-2 [K04630]
* Gnas (119814107): guanine nucleotide-binding protein G(s) subunit alpha isoforms XLas isoform X1 [K04632]
* 119814944: guanine nucleotide-binding protein G(s) subunit alpha [K04632]
* 119812597: guanine nucleotide-binding protein G(q) subunit alpha [K04634]
* Gna11 (119827968): guanine nucleotide-binding protein subunit alpha-11 [K04635]
* Gna13 (119812989): guanine nucleotide-binding protein subunit alpha-13 [K04639]
* Sp1 (119823260): transcription factor Sp1 isoform X1 [K04684]
* Rps6kb1 (119813254): ribosomal protein S6 kinase beta-1 isoform X1 [K04688; EC 2.7.11.1]
* Rps6kb2 (119814876): ribosomal protein S6 kinase beta-2 isoform X1 [K04688; EC 2.7.11.1]
* Stat3 (119811206): signal transducer and activator of transcription 3 isoform X1 [K04692]
* Bid (119806482): BH3-interacting domain death agonist [K04726]
* Nfkbia (119818958): NF-kappa-B inhibitor alpha [K04734]
* Rela (119803437): transcription factor p65 isoform X1 [K04735]
* Itpr1 (119806390): inositol 1,4,5-trisphosphate receptor type 1 isoform X1 [K04958]
* Itpr2 (119806213): LOW QUALITY PROTEIN: inositol 1,4,5-trisphosphate receptor type 2 [K04959]
* Itpr3 (119823109): inositol 1,4,5-trisphosphate receptor type 3 [K04960]
* 119821437: C-X-C chemokine receptor type 2 [K05050]
* Il6r (119800734): interleukin-6 receptor subunit alpha isoform X1 [K05055]
* Il10ra (119810678): interleukin-10 receptor subunit alpha isoform X1 [K05134]
* Il10rb (119825747): interleukin-10 receptor subunit beta [K05135]
* Il6 (119808459): interleukin-6 [K05405]
* 119812410: C-C motif chemokine 3 [K05408]
* 119812946: C-C motif chemokine 3 [K05408]
* 119812982: C-C motif chemokine 3 [K05408]
* Tbk1 (119803361): serine/threonine-protein kinase TBK1 [K05410; EC 2.7.11.10]
* Irf3 (119802528): interferon regulatory factor 3 isoform X1 [K05411]
* 119805874: interferon alpha [K05414]
* 119805875: interferon alpha [K05414]
* 119805877: interferon alpha [K05414]
* 119805879: interferon alpha [K05414]
* 119805881: interferon alpha [K05414]
* 119805882: interferon alpha [K05414]
* 119805887: interferon alpha [K05414]
* 119805888: interferon alpha [K05414]
* 119805889: interferon alpha [K05414]
* 119805892: interferon alpha [K05414]
* 119817047: interferon alpha [K05414]
* 119817048: interferon alpha [K05414]
* 119817051: interferon alpha [K05414]
* 119817054: interferon alpha [K05414]
* 119817055: interferon alpha [K05414]
* 119817056: interferon alpha [K05414]
* 119817057: interferon alpha [K05414]
* 119817059: interferon alpha [K05414]
* 119817275: interferon alpha [K05414]
* 121677052: interferon alpha [K05414]
* 121677053: interferon alpha [K05414]
* 121677054: interferon alpha [K05414]
* Ifnb1 (119816165): LOW QUALITY PROTEIN: interferon beta [K05415]
* 119817276: interferon beta [K05415]
* 119822340: vascular endothelial growth factor A [K05448]
* 119822341: vascular endothelial growth factor A [K05448]
* Cx3cl1 (119801983): fractalkine [K05508]
* Tap1 (119823090): ATP-binding cassette, subfamily B (MDR/TAP), member 2 [K05653; EC 7.4.2.14]
* Tap2 (119823941): ATP-binding cassette, subfamily B (MDR/TAP), member 3 [K05654; EC 7.4.2.14]
* Src (119814345): proto-oncogene tyrosine-protein kinase Src [K05704; EC 2.7.10.2]
* Ptk2 (119823930): focal adhesion kinase 1 isoform X1 [K05725; EC 2.7.10.2]
* Bcar1 (119802091): breast cancer anti-estrogen resistance protein 1 isoform X1 [K05726]
* Pxn (119824800): paxillin isoform X1 [K05760]
* Plcb2 (119814344): 1-phosphatidylinositol 4,5-bisphosphate phosphodiesterase beta-2 isoform X1 [K05858; EC 3.1.4.11]
* Plcb1 (119814366): 1-phosphatidylinositol 4,5-bisphosphate phosphodiesterase beta-1 isoform X1 [K05858; EC 3.1.4.11]
* Plcb4 (119814933): 1-phosphatidylinositol 4,5-bisphosphate phosphodiesterase beta-4 [K05858; EC 3.1.4.11]
* Plcb3 (119824882): 1-phosphatidylinositol 4,5-bisphosphate phosphodiesterase beta-3 [K05858; EC 3.1.4.11]
* Creb1 (119820446): cyclic AMP-responsive element-binding protein 1 isoform X1 [K05870]
* Ptk2b (119799720): protein-tyrosine kinase 2-beta isoform X1 [K05871; EC 2.7.10.2]
* Ppp3r1 (119823004): calcineurin subunit B type 1 [K06268]
* Ppp3r2 (119826596): calcineurin subunit B type 2 [K06268]
* Itgav (119818595): integrin alpha-V isoform X1 [K06487]
* Itgb3 (119813347): integrin beta-3 [K06493]
* Rb1 (119800094): retinoblastoma-associated protein [K06618]
* E2f3 (119817711): transcription factor E2F3 isoform X1 [K06620]
* 119817628: cyclin-dependent kinase inhibitor 2A [K06621]
* Cdkn1a (119823049): cyclin-dependent kinase inhibitor 1 [K06625]
* Mdm2 (119803501): E3 ubiquitin-protein ligase Mdm2 [K06643; EC 2.3.2.27]
* 119822313: MHC class I antigen [K06751]
* 119822317: MHC class I antigen [K06751]
* 119822318: MHC class I antigen [K06751]
* 119822319: MHC class I antigen [K06751]
* 119822320: MHC class I antigen [K06751]
* 119822321: MHC class I antigen [K06751]
* 119822485: MHC class I antigen [K06751]
* 119822487: MHC class I antigen [K06751]
* 119822489: MHC class I antigen [K06751]
* 119822615: MHC class I antigen [K06751]
* 119822617: MHC class I antigen [K06751]
* 119823305: MHC class I antigen [K06751]
* 119823809: MHC class I antigen [K06751]
* 119823810: MHC class I antigen [K06751]
* 119823811: MHC class I antigen [K06751]
* 119823812: MHC class I antigen [K06751]
* Mtor (119816408): serine/threonine-protein kinase mTOR [K07203; EC 2.7.11.1]
* Eif4ebp1 (119813700): eukaryotic translation initiation factor 4E-binding protein 1 [K07205]
* Tsc1 (119818627): hamartin isoform X1 [K07206]
* Tsc2 (119811857): tuberin isoform X1 [K07207]
* Rheb (119807890): GTP-binding protein Rheb [K07208]
* Ikbkb (119812324): inhibitor of nuclear factor kappa-B kinase subunit beta [K07209; EC 2.7.11.10]
* Ikbkg (119804668): NF-kappa-B essential modulator isoform X1 [K07210]
* Arhgef12 (119809042): rho guanine nucleotide exchange factor 12 isoform X1 [K07532]
* Gnb3 (119806987): guanine nucleotide-binding protein G(I)/G(S)/G(T) subunit beta-3 isoform X1 [K07825]
* Gng2 (119800221): guanine nucleotide-binding protein G(I)/G(S)/G(O) subunit gamma-2 [K07826]
* 119804230: GTPase KRas [K07827]
* Kras (119806318): GTPase KRas isoform X1 [K07827]
* Nras (119801497): GTPase NRas [K07828]
* Rac2 (119822752): ras-related C3 botulinum toxin substrate 2 [K07860]
* Rac3 (119812100): ras-related C3 botulinum toxin substrate 3 isoform X1 [K07861]
* Adcy1 (119800365): adenylate cyclase type 1 [K08041; EC 4.6.1.1]
* Adcy2 (119809754): adenylate cyclase type 2 [K08042; EC 4.6.1.1]
* Adcy3 (119807554): adenylate cyclase type 3 isoform X1 [K08043; EC 4.6.1.1]
* Adcy4 (119800380): adenylate cyclase type 4 [K08044; EC 4.6.1.1]
* Adcy5 (119824190): adenylate cyclase type 5 [K08045; EC 4.6.1.1]
* Adcy6 (119822579): adenylate cyclase type 6 isoform X1 [K08046; EC 4.6.1.1]
* Adcy7 (119801694): adenylate cyclase type 7 isoform X1 [K08047; EC 4.6.1.1]
* Adcy8 (119823121): adenylate cyclase type 8 isoform X1 [K08048; EC 4.6.1.1]
* Adcy9 (119811771): adenylate cyclase type 9 isoform X1 [K08049; EC 4.6.1.1]
* B2m (119815077): beta-2-microglobulin [K08055]
* Pdia3 (119814118): protein disulfide-isomerase A3 [K08056; EC 5.3.4.1]
* Calr (119801871): calreticulin [K08057]
* 119817818: calreticulin [K08057]
* Tapbp (119823301): TAP binding protein (tapasin) [K08058]
* 119807481: cytochrome c [K08738]
* 119807948: cytochrome c [K08738]
* 119812378: cytochrome c [K08738]
* 119812503: cytochrome c [K08738]
* 119819008: cytochrome c [K08738]
* 119827640: cytochrome c [K08738]
* Creb5 (119807891): cyclic AMP-responsive element-binding protein 5 [K09047]
* Creb3l4 (119801303): cyclic AMP-responsive element-binding protein 3-like protein 4 [K09048]
* Creb3l2 (119806715): cyclic AMP-responsive element-binding protein 3-like protein 2 isoform X1 [K09048]
* Creb3l1 (119814789): cyclic AMP-responsive element-binding protein 3-like protein 1 isoform X1 [K09048]
* Creb3l3 (119821362): cyclic AMP-responsive element-binding protein 3-like protein 3 [K09048]
* Creb3 (119826298): cyclic AMP-responsive element-binding protein 3 [K09048]
* Atf6b (119822471): cyclic AMP-dependent transcription factor ATF-6 beta isoform X1 [K09049]
* E2f2 (119816691): transcription factor E2F2 [K09389]
* Traf5 (119827796): TNF receptor-associated factor 5 [K09849]
* Cxcl12 (119806470): stromal cell-derived factor 1 isoform X1 [K10031]
* Jak1 (119816123): tyrosine-protein kinase JAK1 [K11217; EC 2.7.10.2]
* Ptgs2 (119827843): prostaglandin G/H synthase 2 [K11987; EC 1.14.99.1]
* Arhgef1 (119821084): rho guanine nucleotide exchange factor 1 isoform X1 [K12330]
* Arhgef11 (119801136): Rho guanine nucleotide exchange factor 11 [K12331]
* Ccl5 (119811677): C-C motif chemokine 5 [K12499]
* Sting1 (119814740): stimulator of interferon genes protein [K12654]
* 119812981: C-C motif chemokine 4 [K12964]
* 119813081: C-C motif chemokine 4 [K12964]
* Bak1 (119823918): bcl-2 homologous antagonist/killer [K14021]
* 119812596: C-C motif chemokine 2 [K14624]
* 119812726: C-C motif chemokine 2 [K14624]
* Akap13 (119802837): A-kinase anchor protein 13 [K16529]
* Nfatc2 (119815528): nuclear factor of activated T-cells, cytoplasmic 2 isoform X1 [K17332]
* Nfatc3 (119801672): nuclear factor of activated T-cells, cytoplasmic 3 isoform X1 [K17333]
* Nfatc4 (119800411): nuclear factor of activated T-cells, cytoplasmic 4 isoform X1 [K17334]
* Rock2 (119807701): rho-associated protein kinase 2 isoform X1 [K17388; EC 2.7.11.39]
* E2f1 (119815142): transcription factor E2F1 [K17454]
* Cgas (119809822): cyclic GMP-AMP synthase [K17834; EC 2.7.7.86]
* Prkcb (119822917): protein kinase C beta type isoform X1 [K19662; EC 2.7.11.13]
* Prkcg (119820784): protein kinase C gamma type [K19663; EC 2.7.11.13]
* Tapbpl (119808039): tapasin-related protein [K28445]
